Clusters of the STRING functional association network
Organism: Myroides odoratimimus

Mixed, incl. AAA domain, and ABC-2 family transporter protein: ALU26246.1, ALU27112.1, ALU27113.1, ALU27114.1, ALU27115.1, ALU27116.1
Mixed, incl. STAS domain, and Peptidase family M1 domain: ALU25691.1, ALU25692.1, ALU25693.1, ALU26454.1, ALU26455.1, ALU26456.1
Mostly uncharacterized, incl. Serine hydrolase activity, and Nucleotidyltransferase superfamily: ALU25010.1, ALU25011.1, ALU25012.1, ALU25013.1, ALU25014.1, ALU25042.1, ALU25043.1, ALU25717.1, ALU25718.1, ALU25719.1, ALU25720.1, ALU26047.1, ALU26048.1, ALU26069.1, ALU26449.1, ALU26701.1, ALU26703.1, ALU26704.1, ALU26705.1, ALU26817.1, ALU26818.1, ALU27163.1, ALU27408.1, ALU27409.1, ALU27410.1, ALU27411.1, AS202_15185, ALU27414.1, ALU27415.1, ALU27416.1, ALU27435.1, ALU27436.1, ALU27437.1, ALU27438.1, ALU27439.1, ALU27482.1, ALU27483.1, ALU27484.1, lgt-2, ALU27512.1, ALU27766.1, ALU27783.1, ALU27821.1, ALU27822.1, ALU27830.1, ALU27913.1, ALU27914.1, ALU27915.1, ALU27916.1, ALU27980.1, ALU27981.1, ALU27988.1, ALU28009.1, ALU28010.1
Mostly uncharacterized, incl. Peptidase family S41, and Outer membrane protein beta-barrel domain 2: ALU25010.1, ALU25011.1, ALU25012.1, ALU25013.1, ALU25014.1, ALU25042.1, ALU25043.1, ALU25717.1, ALU25718.1, ALU25719.1, ALU25720.1, ALU26047.1, ALU26048.1, ALU26069.1, ALU26449.1, ALU26817.1, ALU26818.1, ALU27163.1, ALU27408.1, ALU27409.1, ALU27410.1, ALU27411.1, AS202_15185, ALU27414.1, ALU27415.1, ALU27416.1, ALU27435.1, ALU27436.1, ALU27437.1, ALU27438.1, ALU27439.1, ALU27482.1, ALU27483.1, ALU27484.1, lgt-2, ALU27512.1, ALU27821.1, ALU27822.1, ALU27830.1, ALU27980.1, ALU27981.1, ALU27988.1, ALU28009.1, ALU28010.1
Mostly uncharacterized, incl. Peptidase family S41, and Outer membrane protein beta-barrel domain 2: ALU25042.1, ALU25043.1, ALU25717.1, ALU25718.1, ALU25719.1, ALU25720.1, ALU26047.1, ALU26048.1, ALU26069.1, ALU26449.1, ALU26817.1, ALU26818.1, ALU27163.1, ALU27408.1, ALU27409.1, ALU27410.1, ALU27411.1, AS202_15185, ALU27414.1, ALU27415.1, ALU27416.1, ALU27435.1, ALU27436.1, ALU27437.1, ALU27438.1, ALU27439.1, ALU27482.1, ALU27483.1, ALU27484.1, lgt-2, ALU27512.1, ALU27821.1, ALU27822.1, ALU27830.1, ALU27980.1, ALU27981.1, ALU27988.1, ALU28009.1, ALU28010.1
Mostly uncharacterized, incl. Peptidase family S41, and Outer membrane protein beta-barrel domain 2: ALU25042.1, ALU25043.1, ALU25717.1, ALU25718.1, ALU25719.1, ALU25720.1, ALU26047.1, ALU26048.1, ALU26069.1, ALU26449.1, ALU26817.1, ALU26818.1, ALU27163.1, ALU27408.1, ALU27409.1, AS202_15185, ALU27414.1, ALU27415.1, ALU27435.1, ALU27436.1, ALU27437.1, ALU27438.1, ALU27439.1, ALU27482.1, ALU27483.1, ALU27484.1, lgt-2, ALU27512.1, ALU27821.1, ALU27822.1, ALU27830.1, ALU28009.1, ALU28010.1
Mixed, incl. Peptidase family S41, and Outer membrane protein beta-barrel domain 2: ALU25717.1, ALU25718.1, ALU25719.1, ALU25720.1, ALU26047.1, ALU26048.1, ALU26069.1, ALU26449.1, ALU26817.1, ALU26818.1, ALU27163.1, ALU27408.1, ALU27409.1, AS202_15185, ALU27414.1, ALU27415.1, ALU27435.1, ALU27436.1, ALU27437.1, ALU27438.1, ALU27439.1, lgt-2, ALU27512.1, ALU27821.1, ALU27822.1, ALU27830.1, ALU28009.1, ALU28010.1
Mixed, incl. Peptidase family S41, and Outer membrane protein beta-barrel domain 2: ALU25717.1, ALU25718.1, ALU25719.1, ALU25720.1, ALU26047.1, ALU26048.1, ALU26069.1, ALU26449.1, ALU26817.1, ALU26818.1, ALU27163.1, ALU27408.1, ALU27409.1, AS202_15185, ALU27414.1, ALU27415.1, lgt-2, ALU27512.1, ALU27821.1, ALU27822.1, ALU27830.1, ALU28009.1, ALU28010.1
Mixed, incl. Putative carbohydrate metabolism domain, and Peptidase family S41: ALU25717.1, ALU25718.1, ALU25719.1, ALU25720.1, ALU26449.1, ALU26817.1, ALU26818.1, ALU27163.1, ALU27408.1, ALU27409.1, AS202_15185, ALU27414.1, ALU27415.1, lgt-2, ALU27512.1, ALU27821.1, ALU27822.1, ALU27830.1
Mixed, incl. Putative carbohydrate metabolism domain, and Peptidase family S41: ALU25717.1, ALU25718.1, ALU25719.1, ALU25720.1, ALU26449.1, ALU26817.1, ALU26818.1, ALU27163.1, ALU27408.1, ALU27409.1, AS202_15185, ALU27414.1, ALU27415.1
Putative carbohydrate metabolism domain, and Peptidase family S41: ALU25717.1, ALU25718.1, ALU25719.1, ALU25720.1, ALU26449.1
Mixed, incl. Nuclease-related domain, and Putative RNA methylase family UPF0020: ALU27408.1, ALU27409.1, AS202_15185, ALU27414.1, ALU27415.1
Mixed, incl. Plasmid replication protein, RepL, and BRCT domain: ALU27435.1, ALU27436.1, ALU27437.1, ALU27438.1, ALU27439.1
RNA helicase activity, and NUDIX hydrolase: ALU24796.1, ALU28254.1, pnp, ALU28319.1, ALU26323.1, ALU26344.1, ALU27085.1, ALU28363.1, ALU27509.1, nnrD, ALU27972.1
Mixed, incl. YwqG-like superfamily, and Erythromycin esterase: ALU25010.1, ALU25011.1, ALU25012.1, ALU25013.1, ALU25014.1
Mixed, incl. dephospho-CoA kinase activity, and Leucine-rich repeat domain superfamily: ALU26701.1, ALU27766.1, ALU27783.1, ALU27913.1, ALU27914.1, ALU27915.1, ALU27916.1
RNA helicase, DEAD-box type, Q motif, and Mutator MutT-like: ALU24796.1, ALU26323.1, ALU28363.1, nnrD, ALU27972.1
Mixed, incl. YjgF/YER057c/UK114 family, and Acid phosphatase homologues: ALU25141.1, ALU27823.1, ALU27824.1, ALU27825.1, ALU27826.1
Mixed, incl. Outer membrane, and WD40/YVTN repeat-like-containing domain superfamily: ALU24791.1, ALU24792.1, ALU24793.1, ALU24956.1, ALU28258.1, ALU25034.1, ALU25035.1, ALU25036.1, ALU25378.1, ALU25379.1, ALU25380.1, ALU25404.1, ALU25405.1, trmB, ALU28307.1, ALU25713.1, ALU25764.1, ALU25784.1, ALU25879.1, ALU25880.1, ALU25881.1, ALU25882.1, ALU25918.1, ALU25919.1, ALU25920.1, ALU25921.1, ALU25922.1, ALU25923.1, ALU25924.1, ALU25925.1, ALU26290.1, ALU26291.1, ALU26292.1, ALU26293.1, ALU26294.1, ALU26295.1, ALU26296.1, ALU26297.1, ALU26304.1, ALU26310.1, ALU26311.1, ALU28329.1, ALU26481.1, ALU26711.1, ALU26923.1, ALU26937.1, ALU27024.1, ALU27035.1, ALU27280.1, ALU27297.1, ALU27298.1, ALU27299.1, ALU27300.1, ALU27335.1, ALU27643.1, ALU27768.1, ALU27769.1, ALU27813.1, ALU28121.1
Mixed, incl. Outer membrane, and WD40/YVTN repeat-like-containing domain superfamily: ALU24956.1, ALU28258.1, ALU25034.1, ALU25035.1, ALU25036.1, ALU25378.1, ALU25379.1, ALU25380.1, ALU25404.1, ALU25405.1, trmB, ALU28307.1, ALU25713.1, ALU25764.1, ALU25784.1, ALU25879.1, ALU25880.1, ALU25881.1, ALU25882.1, ALU25918.1, ALU25919.1, ALU25920.1, ALU25921.1, ALU25922.1, ALU25923.1, ALU25924.1, ALU25925.1, ALU26290.1, ALU26291.1, ALU26292.1, ALU26293.1, ALU26294.1, ALU26295.1, ALU26296.1, ALU26297.1, ALU26304.1, ALU26310.1, ALU26311.1, ALU28329.1, ALU26481.1, ALU26711.1, ALU26923.1, ALU26937.1, ALU27024.1, ALU27035.1, ALU27280.1, ALU27335.1, ALU27643.1, ALU27768.1, ALU27769.1, ALU27813.1
Mostly uncharacterized, incl. TonB-dependent receptor-like, and WD40/YVTN repeat-like-containing domain superfamily: ALU24956.1, ALU28258.1, ALU25034.1, ALU25035.1, ALU25036.1, ALU25404.1, ALU25405.1, trmB, ALU28307.1, ALU25713.1, ALU25764.1, ALU25784.1, ALU25879.1, ALU25880.1, ALU25881.1, ALU25882.1, ALU25918.1, ALU25919.1, ALU25920.1, ALU25921.1, ALU25922.1, ALU26290.1, ALU26291.1, ALU26292.1, ALU26293.1, ALU26294.1, ALU26295.1, ALU26296.1, ALU26297.1, ALU26304.1, ALU26310.1, ALU26311.1, ALU28329.1, ALU26481.1, ALU26711.1, ALU26923.1, ALU26937.1, ALU27024.1, ALU27035.1, ALU27280.1, ALU27335.1, ALU27643.1, ALU27813.1
Mostly uncharacterized, incl. WD40/YVTN repeat-like-containing domain superfamily, and Protein of unknown function DUF4465: ALU24956.1, ALU28258.1, ALU25034.1, ALU25035.1, ALU25036.1, ALU28307.1, ALU25713.1, ALU25764.1, ALU25784.1, ALU25918.1, ALU25919.1, ALU25920.1, ALU25921.1, ALU25922.1, ALU26304.1, ALU26310.1, ALU26311.1, ALU28329.1, ALU26481.1, ALU26711.1, ALU26923.1, ALU26937.1, ALU27024.1, ALU27035.1, ALU27280.1, ALU27335.1, ALU27643.1, ALU27813.1
Mixed, incl. Protein of unknown function DUF4465, and Metallo-beta-lactamase superfamily: ALU28258.1, ALU28307.1, ALU25713.1, ALU25784.1, ALU25918.1, ALU25919.1, ALU25920.1, ALU25921.1, ALU25922.1, ALU26304.1, ALU28329.1, ALU26481.1, ALU26923.1, ALU26937.1, ALU27024.1, ALU27035.1, ALU27280.1, ALU27643.1
Mixed, incl. Protein of unknown function DUF4465, and Metallo-beta-lactamase superfamily: ALU28307.1, ALU25713.1, ALU25784.1, ALU25918.1, ALU25919.1, ALU25920.1, ALU25921.1, ALU25922.1, ALU26304.1, ALU27024.1, ALU27035.1, ALU27643.1
Protein of unknown function DUF4465, and WD40/YVTN repeat-like-containing domain superfamily: ALU25918.1, ALU25919.1, ALU25920.1, ALU25921.1, ALU25922.1
Mixed, incl. MFS_1 like family, and Tail specific protease: ALU24956.1, ALU25034.1, ALU25035.1, ALU25036.1, ALU25764.1, ALU26310.1, ALU26311.1, ALU26711.1, ALU27335.1, ALU27813.1
Mixed, incl. MFS_1 like family, and Tail specific protease: ALU24956.1, ALU25764.1, ALU26711.1, ALU27335.1, ALU27813.1
Mixed, incl. Protein of unknown function DUF4876, and Di-haem cytochrome c peroxidase: ALU26290.1, ALU26291.1, ALU26292.1, ALU26293.1, ALU26294.1, ALU26295.1, ALU26296.1, ALU26297.1
Mixed, incl. META domain, and Thiol protease: ALU25378.1, ALU25379.1, ALU25380.1, ALU27768.1, ALU27769.1
Nitronate monooxygenase, and Thiol protease: ALU27297.1, ALU27298.1, ALU27299.1, ALU27300.1, ALU28121.1
Mixed, incl. Domain of unknown function DUF695, and dGTP metabolic process: ALU27203.1, ALU27204.1, ALU27205.1, ALU27206.1, ALU27209.1
Mixed, incl. Outer membrane efflux protein, and RND efflux pump, membrane fusion protein: ALU24716.1, ALU24717.1, ALU24718.1, ALU25327.1, ALU25328.1, ALU25329.1, ALU25330.1, ALU25389.1, ALU25390.1, ALU25391.1, ALU25392.1, ALU25393.1, ALU25394.1, ALU25395.1, ALU25396.1, ALU25397.1, ALU25398.1, ALU25399.1, ALU25400.1, ALU28284.1, ALU25446.1, ALU25447.1, ALU25726.1, ALU25727.1, ALU25728.1, ALU28309.1, ALU26072.1, ALU26073.1, ALU26074.1, ALU26146.1, ALU26147.1, macB, ALU26523.1, ALU26671.1, ALU26672.1, ALU26673.1, ALU26822.1, ALU26823.1, ALU26824.1, ALU26825.1, ALU26977.1, ALU26978.1, ALU26979.1, ALU26980.1, ALU26981.1, ALU27250.1, ALU27251.1, ALU27252.1, ALU27397.1, ALU27398.1, ALU27541.1, ALU27542.1, ALU28065.1, ALU28066.1, ALU28067.1, ALU28068.1, ALU28075.1, lolD
Mixed, incl. MacB-like periplasmic core domain, and AcrB/AcrD/AcrF family: ALU25390.1, ALU25391.1, ALU25392.1, ALU25393.1, ALU25394.1, ALU25395.1, ALU25396.1, ALU25397.1, ALU25398.1, ALU25399.1, ALU25400.1, ALU28284.1, ALU25446.1, ALU25447.1, ALU25726.1, ALU25727.1, ALU25728.1, ALU28309.1, macB, ALU27250.1, ALU27251.1, ALU27252.1, ALU27541.1, ALU27542.1, ALU28065.1, ALU28066.1, ALU28067.1, ALU28068.1, lolD
Mixed, incl. AcrB/AcrD/AcrF family, and HlyD family secretion protein: ALU25726.1, ALU25727.1, ALU25728.1, ALU28309.1, ALU27250.1, ALU27251.1, ALU27252.1, ALU27541.1, ALU27542.1, ALU28065.1, ALU28066.1, ALU28067.1, ALU28068.1
AcrB/AcrD/AcrF family, and HlyD family secretion protein: ALU27250.1, ALU27251.1, ALU27252.1, ALU27541.1, ALU27542.1
MacB-like periplasmic core domain, and MacB, ATP-binding domain: ALU25390.1, ALU25392.1, ALU25393.1, ALU25394.1, ALU25395.1, ALU25396.1, ALU25398.1, ALU25399.1, macB, lolD
MacB-like periplasmic core domain, and MacB, ATP-binding domain: ALU25392.1, ALU25395.1, ALU25396.1, ALU25398.1, ALU25399.1
beta-Lactam resistance, and MMPL family: ALU24716.1, ALU24717.1, ALU24718.1, ALU25327.1, ALU25328.1, ALU25329.1, ALU25330.1, ALU25389.1, ALU26072.1, ALU26073.1, ALU26074.1, ALU26146.1, ALU26147.1, ALU26523.1, ALU26671.1, ALU26672.1, ALU26673.1, ALU26822.1, ALU26823.1, ALU26824.1, ALU26825.1, ALU26977.1, ALU26978.1, ALU26979.1, ALU26980.1, ALU26981.1, ALU27397.1, ALU27398.1, ALU28075.1
Cationic antimicrobial peptide (CAMP) resistance, and Sterol-sensing domain: ALU25389.1, ALU26072.1, ALU26073.1, ALU26074.1, ALU26146.1, ALU26147.1, ALU26523.1, ALU26977.1, ALU26978.1, ALU26979.1, ALU26980.1, ALU26981.1, ALU27397.1, ALU27398.1, ALU28075.1
Cationic antimicrobial peptide (CAMP) resistance: ALU25389.1, ALU26072.1, ALU26073.1, ALU26074.1, ALU27398.1, ALU28075.1
